Tryptophan metabolism in Enterococcus avium ATCC 14025
Subsystem of AGORA2 Enterococcus avium ATCC 14025, a genome-scale metabolic model of Enterococcus avium ATCC 14025, version 2.01. It holds 11 reactions and 13 genes.

reaction | equation | compartment | EC | gene rule | PMID
ACACT1r: Acetyl Coenzyme A C-Acetyltransferase | 2 Acetyl-CoA <=> Acetoacetyl-CoA + CoA | cytosol | 2.3.1.9 | - | -
ANS: anthranilate synthase | chorismate + L-glutamine => anthranilate + L-glutamate + H+ + Pyruvate | cytosol | 4.1.3.27 | 1140002.4.1425_1.peg | -
ANPRT: anthranilate phosphoribosyltransferase | anthranilate + 5-Phospho-alpha-D-ribose 1-diphosphate => Diphosphate + N-(5-Phospho-D-ribosyl)anthranilate | cytosol | 2.4.2.18 | 1140002.4.1423_5.peg | -
PRAI: phosphoribosylanthranilate isomerase | N-(5-Phospho-D-ribosyl)anthranilate <=> 1-(2-Carboxyphenylamino)-1-deoxy-D-ribulose 5-phosphate | cytosol | 5.3.1.24 | 1140002.4.1421_6.peg | -
IGPS: indole-3-glycerol-phosphate synthase | 1-(2-Carboxyphenylamino)-1-deoxy-D-ribulose 5-phosphate + H+ => C-(3-Indolyl)-glycerol 3-phosphate + CO2 + H2O | cytosol | 4.1.1.48 | 1140002.4.1422_9.peg | -
TRPS1: tryptophan synthase (indoleglycerol phosphate) | C-(3-Indolyl)-glycerol 3-phosphate + L-serine => Glyceraldehyde 3-phosphate + H2O + L-tryptophan | cytosol | 4.2.1.20 | 1140002.4.1419_10.peg or 1140002.4.1420_11.peg or 1140002.4.1647_10.peg | -
TRPTA: tryptophan transaminase | 2-Oxoglutarate + L-tryptophan <=> L-glutamate + Indolepyruvate | cytosol | 2.6.1.27 | 1140002.4.peg.3440 | -
TRPS3: tryptophan synthase (indoleglycerol phosphate) | C-(3-Indolyl)-glycerol 3-phosphate => Glyceraldehyde 3-phosphate + Indole | cytosol | 4.1.2.8, 4.2.1.20 | 1140002.3.peg.268 or 1140002.3.peg.495 or 1140002.3.peg.496 | -
TRPS2: tryptophan synthase (indole) | Indole + L-serine => H2O + L-tryptophan | cytosol | 4.2.1.122, 4.2.1.20 | 1140002.3.peg.268 or 1140002.3.peg.495 or 1140002.3.peg.496 | -
ANS2: anthranilate synthase 2 | chorismate + Ammonium => anthranilate + H2O + H+ + Pyruvate | cytosol | 4.1.3.27 | 1140002.3.peg.490 | -
HKYNH: 3-Hydroxy-L-Kynurenine Hydrolase | H2O + 3-hydroxy-L-kynurenine => 3-hydroxyanthranilate + L-alanine | cytosol | 3.7.1.3 | g.29873.CDS.1327 | -

Genes: 1140002.4.1423_5.peg, 1140002.4.1425_1.peg, 1140002.3.peg.490, g.29873.CDS.1327, 1140002.4.1422_9.peg, 1140002.4.1421_6.peg, 1140002.4.1419_10.peg, 1140002.4.1420_11.peg, 1140002.4.1647_10.peg, 1140002.3.peg.268, 1140002.3.peg.495, 1140002.3.peg.496, 1140002.4.peg.3440